# Aspergillus alabamensis v1.0 (Aspala1)

Carbohydrate-active enzymes of this genome, by CAZy family (JGI protein ids).
Taxonomy ID: 657433
Lineage: cellular organisms; Eukaryota; Opisthokonta; Fungi; Dikarya; Ascomycota; saccharomyceta; Pezizomycotina; leotiomyceta; Eurotiomycetes; Eurotiomycetidae; Eurotiales; Aspergillaceae; Aspergillus; Aspergillus subgen. Circumdati
PMID: 39057392
Glycoside Hydrolases (GH) in 299 proteins; GlycosylTransferases (GT) in 114 proteins; Polysaccharide Lyases (PL) in 15 proteins; Carbohydrate Esterases (CE) in 30 proteins; Auxiliary Activitys (AA) in 67 proteins; Carbohydrate-Binding Modules (CBM) in 73 proteins

GH1
  145073
  148935
  159303
  54654
GH2
  129413
  159757
  68812
  156354
  164070
  160543
  162760
  59369
  164395
  132915
GH2+CBM1
  160181
GH3
  143343
  132380
  159101
  162682
  162413
  125499
  160801
  160803
  164363
  148583
  158171
  135014
  165630
  146685
  126465
  126095
  88507
  161124
  163517
GH5
  163909
  118575
  145083
  157839
  163283
  150615
  164297
  43588
  165516
  67740
  152873
  132872
  162537
  142388
  158412
GH5+CBM1
  157030
  156542
GH6
  99108
GH7
  161358
  161558
GH7+CBM1
  162446
  161360
GH10
  147299
  7780
  90968
  137132
GH10+CBM1
  161958
GH11
  164236
  136091
GH12
  154112
  162758
  124741
  164257
  159057
  145668
GH13
  141969
  6739
  138509
  24858
  164073
  160642
  138514
GH13+CBM20
  136041
  153352
GH13+GH133
  136848
GH13+GT5
  138504
  152955
  136419
GH15
  4119
GH15+CBM20
  47065
GH16
  1907
  134770
  105101
  22247
  160577
  139377
  80513
  160505
  138962
GH17
  154407
  63615
  136299
  117494
  152456
GH18
  144973
  156089
  149248
  151705
  142323
  162111
  149209
  148202
  162279
  21217
  111460
  111376
  165047
GH18+CBM18+GH18
  161231
GH18+CBM50
  143352
GH20
  126718
GH20+CE16
  165416
GH24
  152307
GH25
  5677
  164072
GH27
  150507
  142397
GH27+CBM1
  145863
GH27+CBM13
  162160
GH27+CBMnc
  161837
GH28
  163346
  162437
  162611
  146317
  43530
  162940
  159397
  143118
GH29
  153174
  160299
GH30
  154970
GH31
  160229
  165486
  165053
  142875
  160703
  143855
  161458
  144035
  152329
  163697
  129883
  165680
GH32
  164382
  143909
  161953
  145874
  95673
  157021
  160392
  165065
GH33
  151199
  162415
GH35
  142896
  159520
  164245
  165482
GH36
  158474
  163512
  142116
  151334
GH37
  131232
GH38
  134559
GH39
  165116
  160531
GH43
  156539
  5102
  164869
  121591
  43851
  148615
  158428
  63357
  62662
  165265
  153461
  70231
GH43+CBM35
  165153
  141891
  159853
GH43+CBM6
  163956
GH43+CBM91
  163748
  162334
  164652
  164266
  165649
  150973
GH43+CBMnc
  143644
GH47
  144674
  145345
  133274
  160570
  140071
  144364
GH51
  150887
  126831
  157991
  161418
GH53
  133333
GH54+CBM42
  158465
GH55
  156747
  157968
  161203
  148427
  158227
GH62
  152309
  163954
GH63
  143189
GH65
  159046
GH67
  165370
  160476
GH71
  147661
  165394
  4071
  162937
  162930
GH71+CBM24+CBM24+CBM24
  121223
GH72
  136217
  143903
  55731
GH72+CBM43
  131117
  157476
  144171
GH74+CBM1
  162072
GH75
  134522
  133247
GH76
  159021
  164398
  155311
  153872
  143686
  136757
  148176
  91581
  140304
GH78
  149878
  155644
  165080
  149880
  151634
GH79
  144482
  165533
  149879
GH79+GH78
  162073
GH81
  155737
GH84
  158429
GH92
  164914
  162184
  147559
  161712
  134775
  145852
GH93
  75292
  141857
  160660
GH95
  54723
  146032
  142438
GH105
  75297
  145493
GH114
  134508
GH115
  146228
  149051
GH125
  163948
GH127
  48938
GH128
  144322
  2001
GH131
  150015
GH132
  146309
  140423
GH134
  157379
  158312
GH135
  161175
GH142
  158980
  158980
GH146
  149865
GH154
  161442
GH184
  158454
GHnc
  141898
  34060
  61536
  124672
  152677
GT1
  162529
  147180
  165324
  29175
  131251
  121443
  162525
  142592
  152922
  163001
  158931
GT2
  75172
  162371
  160987
  121534
  124318
  139014
  26376
  107307
  153376
  152571
  107293
  145316
  70398
GT3
  138915
GT4
  42261
  133336
  122354
  151631
  81402
  134958
GT8
  53597
  137798
GT15
  38271
  14022
  138383
GT20
  48196
  147250
  74550
  44579
  134416
  147664
GT21
  135755
GT22
  140414
  131389
  144532
  151412
GT24
  120895
GT31
  158724
  144257
  90358
GT32
  151930
  156543
  150512
  153508
  152089
  153304
  121589
  155337
  150504
GT33
  9491
GT34
  124190
  137317
GT35
  140688
GT39
  135816
  143298
  28070
GT41
  103434
GT48
  15161
GT50
  26930
GT57
  84543
  155120
GT58
  123085
GT59
  152977
GT62
  142004
  124676
  128747
GT66
  126569
GT69
  150503
  165692
  160830
GT71
  93292
  161760
  148783
  51865
  3553
GT76
  121571
  137432
GT90
  132140
  138479
GT90+GT8
  147480
GT91
  143160
  141425
  159679
GTnc
  158564
  126063
  136431
  137895
  164413
  132614
  155147
  145118
  152893
  145487
  165402
  163889
  165346
  150662
  136793
  113293
PL1
  155498
  73640
  153189
  130375
  124826
  163377
  143599
PL3
  164202
  148320
  164687
PL4
  162571
  86656
  161816
PL9
  163212
PL26
  160682
CE1
  142389
CE3
  148382
CE4
  63920
  7307
CE5
  136742
  150283
  163440
  142577
  144054
  162049
  158866
CE8
  24654
  159855
CE9
  126472
CE12
  148997
  147940
  70321
  142898
CE15
  9713
CE16
  163463
  162523
CEnc
  139637
  138837
  161853
  143792
  156436
AA1
  161480
  143012
  98748
  160182
  162963
  163438
  163645
  111414
  163661
AA2
  40668
  79332
AA3
  124850
  162012
  153922
  86841
  159311
  160234
  144666
  165028
  160262
  136907
  162885
  128901
  148539
  140355
  140620
  160705
  163852
  160552
  95421
  162894
  159812
  160232
  164149
  126471
  139971
  75302
AA5
  145382
AA6
  123359
AA7
  163964
  124467
  161072
AA8
  154978
AA8+AA3
  158678
  112587
AA9
  127354
  165298
  149742
  143878
  162333
  163144
  77966
  139390
AA9+CBM1
  63297
  163533
  161618
  125537
AA11
  163756
  13585
  163031
  165378
AA13
  164745
AA16
  93776
CBM1+CEnc
  161930
CBM1+GH6
  164749
CBM1+GH62
  146739
CBM18+CBM18+GH18
  158192
  163790
  164427
CBM18+CE4
  34301
CBM18+GH16
  124009
CBM18+GH18
  141108
  155511
CBM21
  143699
CBM32
  140393
CBM32+AA5
  164009
  164648
CBM48
  131879
CBM48+GH13
  138424
CBM50
  147925
CBM50+CBM18+GH18
  162336
CBM50+CBM50
  150212
  155512
  142390
  143523
  162277
CBM50+CBM50+CBM18+GH18
  164312
CBM50+CBM50+CBM50
  158191
  148536
  156862
CBM50+CBM50+CBM50+CBM50
  143024
  82097
  141106
CBM50+CBM50+CBM50+CBM50+CBM50
  154816
CBM50+CBM50+CBM50+CBM50+CBM50+CBM50
  116256
CBM63
  153396
CBM67+GH78
  29270
CBM87+CE18
  134510
CBMnc
  93306